# Redox homeostasis > glutathione-based redox regulation > glutathione S-transferase activities > class phi glutathione S-transferase

Organism: Triticum turgidum
Source: MapMan bin assignment (PLAZA 5.0)

Genes assigned to this bin (45):
TRITD1Av1G003490, TRITD1Av1G028060, TRITD1Av1G042220, TRITD1Av1G042240, TRITD1Av1G042270, TRITD1Av1G042280, TRITD1Av1G042350, TRITD1Av1G133040, TRITD1Bv1G045530, TRITD1Bv1G045570, TRITD1Bv1G045590, TRITD1Bv1G045750, TRITD1Bv1G045790, TRITD1Bv1G127600, TRITD2Av1G010010, TRITD2Bv1G199370, TRITD3Av1G014790, TRITD3Av1G047210, TRITD3Av1G047220, TRITD3Av1G193320, TRITD3Av1G193460, TRITD3Av1G253540, TRITD3Av1G253560, TRITD3Bv1G018730, TRITD3Bv1G055380,
TRITD3Bv1G175610, TRITD3Bv1G175700, TRITD3Bv1G247000, TRITD3Bv1G247010, TRITD4Av1G218320, TRITD4Bv1G019260, TRITD4Bv1G019310, TRITD4Bv1G187090, TRITD4Bv1G187100, TRITD5Av1G009640, TRITD5Av1G209540, TRITD5Av1G217290, TRITD5Av1G240800, TRITD5Bv1G146940, TRITD5Bv1G213840, TRITD5Bv1G241860, TRITD7Av1G269400, TRITD7Bv1G034130, TRITD7Bv1G221760, TRITD7Bv1G221810

Identifier: 10.3.3.4
Parent bin: Redox homeostasis > glutathione-based redox regulation > glutathione S-transferase activities
